# Purine metabolism - Streptomyces coralus
KEGG pathway scoa00230
Organism: Streptomyces coralus (Prokaryotes > Bacteria > Actinomycetota > Streptomyces)
Projected from a reference pathway through KEGG orthologs, so not all of it need apply to this organism.
Class: Metabolism > Nucleotide metabolism

[De novo purine biosynthesis, PRPP + glutamine => IMP (module M00048, complete in this genome)]
1) 5-Phospho-alpha-D-ribose 1-diphosphate + L-Glutamine => 5-Phosphoribosylamine. 5-Phosphoribosylamine + Diphosphate + L-Glutamate <=> L-Glutamine + 5-Phospho-alpha-D-ribose 1-diphosphate + H2O (R01072, EC 2.4.2.14). Catalysed by amidophosphoribosyltransferase: purF (QU709_01710), purF (QU709_22065).
2) 5-Phosphoribosylamine => 5'-Phosphoribosylglycinamide. ATP + 5-Phosphoribosylamine + Glycine <=> ADP + Orthophosphate + 5'-Phosphoribosylglycinamide (R04144, EC 6.3.4.13). Catalysed by phosphoribosylamine---glycine ligase: purD (QU709_21965).
3) 5'-Phosphoribosylglycinamide => 5'-Phosphoribosyl-N-formylglycinamide. 10-Formyltetrahydrofolate + 5'-Phosphoribosylglycinamide <=> Tetrahydrofolate + 5'-Phosphoribosyl-N-formylglycinamide (R04325, EC 2.1.2.2). Catalysed by phosphoribosylglycinamide formyltransferase 1: purN (QU709_15840).
4) 5'-Phosphoribosyl-N-formylglycinamide => 2-(Formamido)-N1-(5'-phosphoribosyl)acetamidine. ATP + 5'-Phosphoribosyl-N-formylglycinamide + L-Glutamine + H2O <=> ADP + Orthophosphate + 2-(Formamido)-N1-(5'-phosphoribosyl)acetamidine + L-Glutamate (R04463, EC 6.3.5.3). Catalysed by phosphoribosylformylglycinamidine synthase subunit PurS: purS (QU709_22025); phosphoribosylformylglycinamidine synthase subunit PurQ / glutaminase: purQ (QU709_22030); phosphoribosylformylglycinamidine synthase subunit PurL: purL (QU709_22035).
5) 2-(Formamido)-N1-(5'-phosphoribosyl)acetamidine => Aminoimidazole ribotide. ATP + 2-(Formamido)-N1-(5'-phosphoribosyl)acetamidine <=> ADP + Orthophosphate + Aminoimidazole ribotide (R04208, EC 6.3.3.1). Catalysed by phosphoribosylformylglycinamidine cyclo-ligase: purM (QU709_22070).
6) Aminoimidazole ribotide => 5-Carboxyamino-1-(5-phospho-D-ribosyl)imidazole. ATP + Aminoimidazole ribotide + HCO3- <=> ADP + Orthophosphate + 5-Carboxyamino-1-(5-phospho-D-ribosyl)imidazole (R07404, EC 6.3.4.18). Catalysed by 5-(carboxyamino)imidazole ribonucleotide synthase: QU709_25645.
7) 5-Carboxyamino-1-(5-phospho-D-ribosyl)imidazole <=> 1-(5-Phospho-D-ribosyl)-5-amino-4-imidazolecarboxylate (R07405, EC 5.4.99.18). Catalysed by 5-(carboxyamino)imidazole ribonucleotide mutase: purE (QU709_25650).
8) 1-(5-Phospho-D-ribosyl)-5-amino-4-imidazolecarboxylate <=> 1-(5'-Phosphoribosyl)-5-amino-4-(N-succinocarboxamide)-imidazole. ATP + 1-(5-Phospho-D-ribosyl)-5-amino-4-imidazolecarboxylate + L-Aspartate <=> ADP + Orthophosphate + 1-(5'-Phosphoribosyl)-5-amino-4-(N-succinocarboxamide)-imidazole (R04591, EC 6.3.2.6). Catalysed by phosphoribosylaminoimidazole-succinocarboxamide synthase: QU709_21980.
9) 1-(5'-Phosphoribosyl)-5-amino-4-(N-succinocarboxamide)-imidazole <=> 1-(5'-Phosphoribosyl)-5-amino-4-imidazolecarboxamide. 1-(5'-Phosphoribosyl)-5-amino-4-(N-succinocarboxamide)-imidazole <=> Fumarate + 1-(5'-Phosphoribosyl)-5-amino-4-imidazolecarboxamide (R04559, EC 4.3.2.2). Catalysed by adenylosuccinate lyase: purB (QU709_37390).
10) 1-(5'-Phosphoribosyl)-5-amino-4-imidazolecarboxamide => 1-(5'-Phosphoribosyl)-5-formamido-4-imidazolecarboxamide. 10-Formyltetrahydrofolate + 1-(5'-Phosphoribosyl)-5-amino-4-imidazolecarboxamide <=> Tetrahydrofolate + 1-(5'-Phosphoribosyl)-5-formamido-4-imidazolecarboxamide (R04560, EC 2.1.2.3). Catalysed by phosphoribosylaminoimidazolecarboxamide formyltransferase / IMP cyclohydrolase: purH (QU709_15835).
11) 1-(5'-Phosphoribosyl)-5-formamido-4-imidazolecarboxamide <=> IMP. IMP + H2O <=> 1-(5'-Phosphoribosyl)-5-formamido-4-imidazolecarboxamide (R01127, EC 3.5.4.10). Catalysed by phosphoribosylaminoimidazolecarboxamide formyltransferase / IMP cyclohydrolase: purH.

[Purine degradation, xanthine => urea (module M00546, complete in this genome)]
1) Xanthine => Urate. Xanthine + NAD+ + H2O <=> Urate + NADH + H+ (R02103, EC 1.17.1.4). Catalysed by xanthine dehydrogenase YagR molybdenum-binding subunit: QU709_02995, QU709_19635; xanthine dehydrogenase YagS FAD-binding subunit: QU709_02990, QU709_19630; xanthine dehydrogenase YagT iron-sulfur-binding subunit: QU709_02985, QU709_19625.
2) Urate => 5-Hydroxyisourate. Urate + Oxygen + H2O <=> 5-Hydroxyisourate + Hydrogen peroxide (R02106, EC 1.7.3.3). Catalysed by urate oxidase: pucL (QU709_07655).
3) 5-Hydroxyisourate => 5-Hydroxy-2-oxo-4-ureido-2,5-dihydro-1H-imidazole-5-carboxylate. 5-Hydroxyisourate + H2O <=> 5-Hydroxy-2-oxo-4-ureido-2,5-dihydro-1H-imidazole-5-carboxylate (R06601, EC 3.5.2.17). Catalysed by 5-hydroxyisourate hydrolase: uraH (QU709_07660).
4) 5-Hydroxy-2-oxo-4-ureido-2,5-dihydro-1H-imidazole-5-carboxylate => (S)-Allantoin. 5-Hydroxy-2-oxo-4-ureido-2,5-dihydro-1H-imidazole-5-carboxylate <=> (S)-Allantoin + CO2 (R06604, EC 4.1.1.97). Catalysed by 2-oxo-4-hydroxy-4-carboxy-5-ureidoimidazoline decarboxylase: uraD (QU709_07665), QU709_15490.
5) (S)-Allantoin <=> Allantoate. (S)-Allantoin + H2O <=> Allantoate (R02425, EC 3.5.2.5). Catalysed by allantoinase: allB (QU709_07535).
6) Allantoate <=> Urea. Allantoate + H2O <=> (S)-Ureidoglycolate + Urea (R02422, EC 3.5.3.4). Catalysed by allantoicase: alc (QU709_07530).

[Adenine ribonucleotide degradation, AMP => Urate (module M00958, complete in this genome)]
1) AMP => IMP. Reaction R00181. No gene is listed for this step.
2) IMP => Inosine. IMP + H2O <=> Inosine + Orthophosphate (R01126, EC 3.1.3.5). Catalysed by 5'-nucleotidase: QU709_22695; 5'-nucleotidase: QU709_26785.
3) From the substrate of step 1: AMP => Adenosine. AMP + H2O <=> Adenosine + Orthophosphate (R00183, EC 3.1.3.5). Catalysed by 5'-nucleotidase: QU709_22695; 5'-nucleotidase: QU709_26785.
4) Adenosine => Inosine. Adenosine + H2O <=> Inosine + Ammonia (R01560, EC 3.5.4.4). Catalysed by adenosine deaminase: QU709_15245, QU709_16710, QU709_43045; purine-nucleoside/S-methyl-5'-thioadenosine phosphorylase / adenosine deaminase: pgeF (QU709_32380).
5) Inosine <=> Hypoxanthine. Inosine + Orthophosphate <=> Hypoxanthine + alpha-D-Ribose 1-phosphate (R01863, EC 2.4.2.1). Catalysed by purine-nucleoside phosphorylase: QU709_15165; purine-nucleoside phosphorylase: deoD (QU709_02375); purine-nucleoside/S-methyl-5'-thioadenosine phosphorylase / adenosine deaminase: pgeF.
6) Hypoxanthine => Xanthine. Hypoxanthine + NAD+ + H2O <=> Xanthine + NADH + H+ (R01768, EC 1.17.1.4). Catalysed by xanthine dehydrogenase YagR molybdenum-binding subunit: QU709_02995, QU709_19635; xanthine dehydrogenase YagS FAD-binding subunit: QU709_02990, QU709_19630; xanthine dehydrogenase YagT iron-sulfur-binding subunit: QU709_02985, QU709_19625.
7) Xanthine => Urate. Reaction R02103 (QU709_02995, QU709_19635, QU709_02990, QU709_19630, QU709_02985, QU709_19625), as in step 1 of module M00546.

[Guanine ribonucleotide biosynthesis, IMP => GDP,GTP (module M00050, complete in this genome)]
1) IMP => Xanthosine 5'-phosphate. IMP + NAD+ + H2O <=> Xanthosine 5'-phosphate + NADH + H+ (R01130, EC 1.1.1.205). Catalysed by IMP dehydrogenase: QU709_16125, guaB (QU709_16130).
2) Xanthosine 5'-phosphate => GMP. ATP + Xanthosine 5'-phosphate + Ammonia <=> AMP + Diphosphate + GMP (R01230, EC 6.3.5.2). Catalysed by GMP synthase (glutamine-hydrolysing): guaA (QU709_16045). Alternatively: ATP + Xanthosine 5'-phosphate + L-Glutamine + H2O <=> AMP + Diphosphate + GMP + L-Glutamate (R01231, EC 6.3.5.2). Catalysed by GMP synthase (glutamine-hydrolysing): guaA.
3) GMP <=> GDP. ATP + GMP <=> ADP + GDP (R00332, EC 2.7.4.8). Catalysed by guanylate kinase: QU709_29460, gmk (QU709_36335).
4) GDP <=> GTP. ATP + GDP <=> ADP + GTP (R00330, EC 2.7.4.6). Catalysed by nucleoside-diphosphate kinase: ndk (QU709_28280).

[Adenine ribonucleotide biosynthesis, IMP => ADP,ATP (module M00049, complete in this genome)]
1) IMP => N6-(1,2-Dicarboxyethyl)-AMP. GTP + IMP + L-Aspartate <=> GDP + Orthophosphate + N6-(1,2-Dicarboxyethyl)-AMP (R01135, EC 6.3.4.4). Catalysed by adenylosuccinate synthase: QU709_19000.
2) N6-(1,2-Dicarboxyethyl)-AMP => AMP. N6-(1,2-Dicarboxyethyl)-AMP <=> Fumarate + AMP (R01083, EC 4.3.2.2). Catalysed by adenylosuccinate lyase: purB.
3) AMP <=> ADP. ATP + AMP <=> 2 ADP (R00127, EC 2.7.4.3). Catalysed by adenylate kinase: QU709_16450.
4) ADP <=> ATP. ATP + NDP <=> ADP + Nucleoside triphosphate (R00331, EC 2.7.4.6). Catalysed by nucleoside-diphosphate kinase: ndk.

[Deoxyribonucleotide biosynthesis, ADP/GDP/CDP/UDP => dATP/dGTP/dCTP/dUTP (module M00053, complete in this genome)]
1) ADP => dADP. dADP + Thioredoxin disulfide + H2O <=> Thioredoxin + ADP (R02017, EC 1.17.4.1). Catalysed by ribonucleoside-diphosphate reductase alpha chain: QU709_10325, QU709_13380; ribonucleoside-diphosphate reductase beta chain: QU709_13385.
2) dADP <=> dATP. ATP + dADP <=> ADP + dATP (R01137, EC 2.7.4.6). Catalysed by nucleoside-diphosphate kinase: ndk.
3) New starting compound: GDP => dGDP. dGDP + Thioredoxin disulfide + H2O <=> GDP + Thioredoxin (R02019, EC 1.17.4.1). Catalysed by ribonucleoside-diphosphate reductase alpha chain: QU709_10325, QU709_13380; ribonucleoside-diphosphate reductase beta chain: QU709_13385.
4) dGDP <=> dGTP. ATP + dGDP <=> ADP + dGTP (R01857, EC 2.7.4.6). Catalysed by nucleoside-diphosphate kinase: ndk.
5) New starting compound: CDP => dCDP. dCDP + Thioredoxin disulfide + H2O <=> Thioredoxin + CDP (R02024, EC 1.17.4.1). Catalysed by ribonucleoside-diphosphate reductase alpha chain: QU709_10325, QU709_13380; ribonucleoside-diphosphate reductase beta chain: QU709_13385.
6) dCDP => dCTP. ATP + dCDP <=> ADP + dCTP (R02326, EC 2.7.4.6). Catalysed by nucleoside-diphosphate kinase: ndk.
7) New starting compound: UDP => dUDP. dUDP + Thioredoxin disulfide + H2O <=> Thioredoxin + UDP (R02018, EC 1.17.4.1). Catalysed by ribonucleoside-diphosphate reductase alpha chain: QU709_10325, QU709_13380; ribonucleoside-diphosphate reductase beta chain: QU709_13385.
8) dUDP => dUTP. ATP + dUDP <=> ADP + dUTP (R02331, EC 2.7.4.6). Catalysed by nucleoside-diphosphate kinase: ndk.

[Guanine ribonucleotide degradation, GMP => Urate (module M00959, partly present)]
1) GMP => Guanosine. GMP + H2O <=> Guanosine + Orthophosphate (R01227, EC 3.1.3.5). Catalysed by 5'-nucleotidase: QU709_22695; 5'-nucleotidase: QU709_26785.
2) Guanosine <=> Guanine. Guanosine + Orthophosphate <=> Guanine + alpha-D-Ribose 1-phosphate (R02147, EC 2.4.2.1). Catalysed by purine-nucleoside phosphorylase: QU709_15165; purine-nucleoside phosphorylase: deoD; purine-nucleoside/S-methyl-5'-thioadenosine phosphorylase / adenosine deaminase: pgeF.
3) Guanine => Xanthine. Reaction R01676. No gene is listed for this step.
4) Xanthine => Urate. Reaction R02103 (QU709_02995, QU709_19635, QU709_02990, QU709_19630, QU709_02985, QU709_19625), as in step 1 of module M00546.

[Further reactions]
- D-Ribose 5-phosphate => 5-Phospho-alpha-D-ribose 1-diphosphate. ATP + D-Ribose 5-phosphate <=> AMP + 5-Phospho-alpha-D-ribose 1-diphosphate (R01049, EC 2.7.6.1). Catalysed by ribose-phosphate pyrophosphokinase: QU709_00975, QU709_25240.
- 1-(5'-Phosphoribosyl)-5-amino-4-imidazolecarboxamide <=> 5-Amino-4-imidazolecarboxyamide. 1-(5'-Phosphoribosyl)-5-amino-4-imidazolecarboxamide + Diphosphate <=> 5-Amino-4-imidazolecarboxyamide + 5-Phospho-alpha-D-ribose 1-diphosphate (R04378, EC 2.4.2.7). Catalysed by adenine phosphoribosyltransferase: QU709_36150.
- Adenine => Hypoxanthine. Adenine + H2O <=> Hypoxanthine + Ammonia (R01244, EC 3.5.4.2). Catalysed by adenine deaminase: QU709_28730.
- Hypoxanthine => IMP. IMP + Diphosphate <=> Hypoxanthine + 5-Phospho-alpha-D-ribose 1-diphosphate (R01132, EC 2.4.2.8). Catalysed by hypoxanthine phosphoribosyltransferase: hpt (QU709_18195).
- Adenine <=> Deoxyadenosine. Deoxyadenosine + Orthophosphate <=> Adenine + 2-Deoxy-D-ribose 1-phosphate (R02557, EC 2.4.2.1). Catalysed by purine-nucleoside phosphorylase: QU709_15165; purine-nucleoside phosphorylase: deoD.
- dAMP <=> dADP. ATP + dAMP <=> ADP + dADP (R01547, EC 2.7.4.3). Catalysed by adenylate kinase: QU709_16450.
- dAMP <=> Deoxyadenosine. dAMP + H2O <=> Deoxyadenosine + Orthophosphate (R02088, EC 3.1.3.5). Catalysed by 5'-nucleotidase: QU709_22695; 5'-nucleotidase: QU709_26785.
- Deoxyadenosine => Deoxyinosine. Deoxyadenosine + H2O <=> Deoxyinosine + Ammonia (R02556, EC 3.5.4.4). Catalysed by adenosine deaminase: QU709_15245, QU709_16710, QU709_43045.
- Deoxyinosine <=> Hypoxanthine. Deoxyinosine + Orthophosphate <=> Hypoxanthine + 2-Deoxy-D-ribose 1-phosphate (R02748, EC 2.4.2.1). Catalysed by purine-nucleoside phosphorylase: QU709_15165; purine-nucleoside phosphorylase: deoD.
- AMP <=> Adenine. AMP + Diphosphate <=> Adenine + 5-Phospho-alpha-D-ribose 1-diphosphate (R00190, EC 2.4.2.7). Catalysed by adenine phosphoribosyltransferase: QU709_36150.
- Adenosine <=> AMP. ATP + Adenosine <=> ADP + AMP (R00185, EC 2.7.1.20). Catalysed by adenosine kinase: QU709_14285, QU709_31985.
- Adenosine <=> Adenine. Adenosine + Orthophosphate <=> Adenine + alpha-D-Ribose 1-phosphate (R01561, EC 2.4.2.1). Catalysed by purine-nucleoside phosphorylase: QU709_15165; purine-nucleoside phosphorylase: deoD; purine-nucleoside/S-methyl-5'-thioadenosine phosphorylase / adenosine deaminase: pgeF.
- Xanthine => Xanthosine 5'-phosphate. Xanthosine 5'-phosphate + Diphosphate <=> Xanthine + 5-Phospho-alpha-D-ribose 1-diphosphate (R02142, EC 2.4.2.8). Catalysed by hypoxanthine phosphoribosyltransferase: hpt.
- Xanthosine 5'-phosphate => Xanthosine. Xanthosine 5'-phosphate + H2O <=> Xanthosine + Orthophosphate (R02719, EC 3.1.3.5). Catalysed by 5'-nucleotidase: QU709_22695; 5'-nucleotidase: QU709_26785.
- Xanthosine <=> Xanthine. Xanthosine + Orthophosphate <=> Xanthine + alpha-D-Ribose 1-phosphate (R02297, EC 2.4.2.1). Catalysed by purine-nucleoside phosphorylase: QU709_15165; purine-nucleoside phosphorylase: deoD.
- (S)-Allantoin <=> (R)(-)-Allantoin (R03925, EC 5.1.99.3). Catalysed by allantoin racemase: QU709_32960.
- Urea => HCO3- + Ammonia. Urea + 2 H2O <=> HCO3- + 2 Ammonia (R13420, EC 3.5.1.5). Catalysed by urease subunit alpha: QU709_11700, QU709_37700; urease subunit beta: QU709_37695; urease subunit gamma: QU709_37690; urease subunit gamma/beta: ureA (QU709_11705).
- ADP => P1,P4-Bis(5'-adenosyl)tetraphosphate. ADP + ATP <=> Orthophosphate + P1,P4-Bis(5'-adenosyl)tetraphosphate (R00126, EC 2.7.7.53). Catalysed by ATP adenylyltransferase: QU709_36065.
- ATP => 3',5'-Cyclic AMP. ATP <=> 3',5'-Cyclic AMP + Diphosphate (R00089, EC 4.6.1.1). Catalysed by adenylate cyclase: QU709_15100.
- 3',5'-Cyclic AMP => AMP. 3',5'-Cyclic AMP + H2O <=> AMP (R00191, EC 3.1.4.53). Catalysed by 3',5'-cyclic-AMP phosphodiesterase: QU709_23345.
- GMP => IMP. IMP + Ammonia + NADP+ <=> GMP + NADPH + H+ (R01134, EC 1.7.1.7). Catalysed by GMP reductase: QU709_36430.
- Guanine => GMP. GMP + Diphosphate <=> Guanine + 5-Phospho-alpha-D-ribose 1-diphosphate (R01229, EC 2.4.2.8). Catalysed by hypoxanthine phosphoribosyltransferase: hpt.
- dGTP => dGMP. dGTP + H2O <=> dGMP + Diphosphate (R01855, EC 3.6.1.-). Catalysed by XTP/dITP diphosphohydrolase: rdgB (QU709_26545).
- dGMP <=> Deoxyguanosine. dGMP + H2O <=> Deoxyguanosine + Orthophosphate (R01968, EC 3.1.3.5). Catalysed by 5'-nucleotidase: QU709_22695; 5'-nucleotidase: QU709_26785.
- dGMP <=> dGDP. ATP + dGMP <=> ADP + dGDP (R02090, EC 2.7.4.8). Catalysed by guanylate kinase: QU709_29460, gmk.
- N6-Succino-2-amino-2'-deoxyadenylate => dZMP. N6-Succino-2-amino-2'-deoxyadenylate <=> dZMP + Fumarate (R12851, EC 4.3.2.2). Catalysed by adenylosuccinate lyase: purB.
- dZMP => dZDP. dZMP + ATP <=> dZDP + ADP (R12852, EC 2.7.4.8). Catalysed by guanylate kinase: QU709_29460, gmk.
- dZDP => dZTP. dZDP + ATP <=> dZTP + ADP (R12853, EC 2.7.4.6). Catalysed by nucleoside-diphosphate kinase: ndk.
- Deoxyguanosine <=> Guanine. Deoxyguanosine + Orthophosphate <=> Guanine + 2-Deoxy-D-ribose 1-phosphate (R01969, EC 2.4.2.1). Catalysed by purine-nucleoside phosphorylase: QU709_15165; purine-nucleoside phosphorylase: deoD.
- dGTP => Deoxyguanosine. dGTP + H2O <=> Deoxyguanosine + Triphosphate (R01856, EC 3.1.5.1). Catalysed by dGTPase: QU709_29195.
- GTP => Guanosine 3'-diphosphate 5'-triphosphate. ATP + GTP <=> AMP + Guanosine 3'-diphosphate 5'-triphosphate (R00429, EC 2.7.6.5). Catalysed by GTP diphosphokinase / guanosine-3',5'-bis(diphosphate) 3'-diphosphatase: QU709_10380, relA (QU709_36155).
- Guanosine 3'-diphosphate 5'-triphosphate <=> Guanosine 3',5'-bis(diphosphate). Guanosine 3'-diphosphate 5'-triphosphate + H2O <=> Guanosine 3',5'-bis(diphosphate) + Orthophosphate (R03409, EC 3.6.1.11, 3.6.1.40). Catalysed by exopolyphosphatase / guanosine-5'-triphosphate,3'-diphosphate pyrophosphatase: QU709_00710, QU709_17930, QU709_25400.
- Guanosine 3',5'-bis(diphosphate) <=> GDP. Guanosine 3',5'-bis(diphosphate) + H2O <=> GDP + Diphosphate (R00336, EC 3.1.7.2). Catalysed by GTP diphosphokinase / guanosine-3',5'-bis(diphosphate) 3'-diphosphatase: QU709_10380, relA; guanosine-3',5'-bis(diphosphate) 3'-pyrophosphohydrolase: QU709_38345.
- GTP => 3',5'-Cyclic GMP. GTP <=> 3',5'-Cyclic GMP + Diphosphate (R00434, EC 4.6.1.1). Catalysed by adenylate cyclase: QU709_15100.
- IDP <=> ITP. ATP + IDP <=> ADP + ITP (R00722, EC 2.7.4.6). Catalysed by nucleoside-diphosphate kinase: ndk.
- ITP => IMP. ITP + H2O <=> IMP + Diphosphate (R00720, EC 3.6.1.66). Catalysed by XTP/dITP diphosphohydrolase: rdgB.
- XTP => Xanthosine 5'-phosphate. XTP + H2O <=> Xanthosine 5'-phosphate + Diphosphate (R02720, EC 3.6.1.66). Catalysed by XTP/dITP diphosphohydrolase: rdgB.
- dIDP <=> dITP. ATP + dIDP <=> ADP + dITP (R03530, EC 2.7.4.6). Catalysed by nucleoside-diphosphate kinase: ndk.
- dITP => 2'-Deoxyinosine 5'-phosphate. dITP + H2O <=> 2'-Deoxyinosine 5'-phosphate + Diphosphate (R03531, EC 3.6.1.66). Catalysed by XTP/dITP diphosphohydrolase: rdgB.
- 2',3'-Cyclic AMP => 3'-AMP. 2',3'-Cyclic AMP + H2O <=> 3'-AMP (R03537, EC 3.1.4.16). Catalysed by 2',3'-cyclic-nucleotide 2'-phosphodiesterase / 3'-nucleotidase: QU709_18995, QU709_32795.
- 3'-AMP => Adenosine. 3'-AMP + H2O <=> Adenosine + Orthophosphate (R01562, EC 3.1.3.6). Catalysed by 2',3'-cyclic-nucleotide 2'-phosphodiesterase / 3'-nucleotidase: QU709_18995, QU709_32795.
- 2',3'-Cyclic GMP => Guanosine 3'-phosphate. 2',3'-Cyclic GMP + H2O <=> Guanosine 3'-phosphate (R05135, EC 3.1.4.16). Catalysed by 2',3'-cyclic-nucleotide 2'-phosphodiesterase / 3'-nucleotidase: QU709_18995, QU709_32795.
- Guanosine 3'-phosphate => Guanosine. Guanosine 3'-phosphate + H2O <=> Guanosine + Orthophosphate (R02148, EC 3.1.3.6). Catalysed by 2',3'-cyclic-nucleotide 2'-phosphodiesterase / 3'-nucleotidase: QU709_18995, QU709_32795.
- Sulfate => Adenylyl sulfate. ATP + Sulfate <=> Diphosphate + Adenylyl sulfate (R00529, EC 2.7.7.4). Catalysed by sulfate adenylyltransferase subunit 1: QU709_07295, QU709_08435; sulfate adenylyltransferase subunit 2: cysD (QU709_07290), cysD (QU709_08430).
- Adenylyl sulfate => 3'-Phosphoadenylyl sulfate. ATP + Adenylyl sulfate <=> ADP + 3'-Phosphoadenylyl sulfate (R00509, EC 2.7.1.25). Catalysed by adenylylsulfate kinase: cysC (QU709_07285), cysC (QU709_08425).
- Adenylyl sulfate => P1,P4-Bis(5'-adenosyl)tetraphosphate. Adenylyl sulfate + ATP <=> Sulfate + P1,P4-Bis(5'-adenosyl)tetraphosphate (R01618, EC 2.7.7.53). Catalysed by ATP adenylyltransferase: QU709_36065.

[Modules complete in this genome]
- De novo purine biosynthesis, PRPP + glutamine => IMP (M00048)
- Adenine ribonucleotide biosynthesis, IMP => ADP,ATP (M00049)
- Guanine ribonucleotide biosynthesis, IMP => GDP,GTP (M00050)
- Deoxyribonucleotide biosynthesis, ADP/GDP/CDP/UDP => dATP/dGTP/dCTP/dUTP (M00053)
- PRPP biosynthesis, ribose-5P => PRPP (M00005)
- Purine degradation, xanthine => urea (M00546)
- Adenine ribonucleotide degradation, AMP => Urate (M00958)
